Organism: Illadopsis cleaveri. Proteins placed by automatic annotation (unreviewed entries).

Sub-pathway: lanosterol from farnesyl diphosphate
Step 1 of 3: squalene synthase (EC 2.5.1.21). Genes: Fdft1 (ILLCLE_R12668, A0A7L1CAA2)
  2 (2E,6E)-farnesyl diphosphate + NADPH + H(+) = squalene + 2 diphosphate + NADP(+) [RHEA:32295]
  2 (2E,6E)-farnesyl diphosphate + NADH + H(+) = squalene + 2 diphosphate + NAD(+) [RHEA:32299]
  presqualene diphosphate + NADH + H(+) = squalene + diphosphate + NAD(+) [RHEA:22228]
  presqualene diphosphate + NADPH + H(+) = squalene + diphosphate + NADP(+) [RHEA:22232]
  2 (2E,6E)-farnesyl diphosphate = presqualene diphosphate + diphosphate [RHEA:22672]
Step 2 of 3: squalene monooxygenase (EC 1.14.14.17). Genes: Sqle (ILLCLE_R11493, A0A7L1BZP9)
  squalene + reduced [NADPH--hemoprotein reductase] + O2 = (S)-2,3-epoxysqualene + oxidized [NADPH--hemoprotein reductase] + H2O + H(+) [RHEA:25282]

Pathway: lanosterol biosynthesis (terpene metabolism) in Illadopsis cleaveri.
